Chorismate biosynthesis in Pseudogulbenkiania ferrooxidans 2002

Class: Metabolic intermediate biosynthesis. Proteins placed by automatic annotation (unreviewed entries).

Sub-pathway: chorismate from D-erythrose 4-phosphate and phosphoenolpyruvate
Step 1 of 7: 3-deoxy-7-phosphoheptulonate synthase (EC 2.5.1.54). Genes: FuraDRAFT_3347 (B9Z7L1)
  D-erythrose 4-phosphate + phosphoenolpyruvate + H2O = 7-phospho-2-dehydro-3-deoxy-D-arabino-heptonate + phosphate [RHEA:14717]
Step 2 of 7: 3-dehydroquinate synthase (EC 4.2.3.4). Genes: aroB (FuraDRAFT_0235, B9YYQ0)
  7-phospho-2-dehydro-3-deoxy-D-arabino-heptonate = 3-dehydroquinate + phosphate [RHEA:21968]
Step 3 of 7: 3-dehydroquinate dehydratase (EC 4.2.1.10). Genes: aroQ (FuraDRAFT_0935, B9Z036), aroQ (FuraDRAFT_2836, B9Z6D9)
  3-dehydroquinate = 3-dehydroshikimate + H2O [RHEA:21096]
Step 4 of 7: shikimate dehydrogenase (NADP(+)) (EC 1.1.1.25). Genes: aroE (FuraDRAFT_1255, B9Z1M0)
  shikimate + NADP(+) = 3-dehydroshikimate + NADPH + H(+) [RHEA:17737]
Step 5 of 7: shikimate kinase (EC 2.7.1.71). Genes: aroK (FuraDRAFT_0236, B9YYQ1)
  shikimate + ATP = 3-phosphoshikimate + ADP + H(+) [RHEA:13121]
Step 6 of 7: 3-phosphoshikimate 1-carboxyvinyltransferase (EC 2.5.1.19). Genes: aroA (FuraDRAFT_2991, B9Z6U4)
  3-phosphoshikimate + phosphoenolpyruvate = 5-O-(1-carboxyvinyl)-3-phosphoshikimate + phosphate [RHEA:21256]
Step 7 of 7: chorismate synthase (EC 4.2.3.5). Genes: aroC (FuraDRAFT_1086, B9Z151)
  5-O-(1-carboxyvinyl)-3-phosphoshikimate = chorismate + phosphate [RHEA:21020]
